One subsystem of EMBL GEMs Polaribacter dokdonensis DSW 5, a genome-scale metabolic model of Polaribacter dokdonensis DSW 5: 69 reactions and 18 genes.
The model file names no subsystems; reactions are grouped by the subsystem or pathway that their identifiers have in BiGG, VMH, KEGG or MetaCyc, so a group may be only a fragment of its pathway.

1. 1,2 diacylglycerol transport via flipping (periplasm to cytoplasm, n-C18:1)
   1,2-Diacyl-sn-glycerol (dioctadec-11-enoyl, n-C18:1) [periplasm] => 1,2-Diacyl-sn-glycerol (dioctadec-11-enoyl, n-C18:1) [cytosol]

2. 2-Acyl-sn-glycero-3-phosphoethanolamine (n-C12:0) transporter via facilitated diffusion (periplasm)
   2-Acyl-sn-glycero-3-phosphoethanolamine (n-C12:0) [periplasm] => 2-Acyl-sn-glycero-3-phosphoethanolamine (n-C12:0) [cytosol]

3. 2-Acyl-sn-glycero-3-phosphoethanolamine (n-C14:1) transporter via facilitated diffusion (periplasm)
   2-Acyl-sn-glycero-3-phosphoethanolamine (n-C14:1) [periplasm] => 2-Acyl-sn-glycero-3-phosphoethanolamine (n-C14:1) [cytosol]

4. 2-Acyl-sn-glycero-3-phosphoethanolamine (n-C16:0) transporter via facilitated diffusion (periplasm)
   2-Acyl-sn-glycero-3-phosphoethanolamine (n-C16:0) [periplasm] => 2-Acyl-sn-glycero-3-phosphoethanolamine (n-C16:0) [cytosol]

5. 2-Acyl-sn-glycero-3-phosphoethanolamine (n-C16:1) transporter via facilitated diffusion (periplasm)
   2-Acyl-sn-glycero-3-phosphoethanolamine (n-C16:1) [periplasm] => 2-Acyl-sn-glycero-3-phosphoethanolamine (n-C16:1) [cytosol]

6. 2-Acyl-sn-glycero-3-phosphoethanolamine (n-C18:0) transporter via facilitated diffusion (periplasm)
   2-Acyl-sn-glycero-3-phosphoethanolamine (n-C18:0) [periplasm] => 2-Acyl-sn-glycero-3-phosphoethanolamine (n-C18:0) [cytosol]

7. 2-Acyl-sn-glycero-3-phosphoglycerol (n-C12:0) transporter via facilitated diffusion (periplasm)
   2-Acyl-sn-glycero-3-phosphoglycerol (n-C12:0) [periplasm] => 2-Acyl-sn-glycero-3-phosphoglycerol (n-C12:0) [cytosol]

8. 2-Acyl-sn-glycero-3-phosphoglycerol (n-C14:1) transporter via facilitated diffusion (periplasm)
   2-Acyl-sn-glycero-3-phosphoglycerol (n-C14:1) [periplasm] => 2-Acyl-sn-glycero-3-phosphoglycerol (n-C14:1) [cytosol]

9. 2-Acyl-sn-glycero-3-phosphoglycerol (n-C16:0) transporter via facilitated diffusion (periplasm)
   2-Acyl-sn-glycero-3-phosphoglycerol (n-C16:0) [periplasm] => 2-Acyl-sn-glycero-3-phosphoglycerol (n-C16:0) [cytosol]

10. 2-Acyl-sn-glycero-3-phosphoglycerol (n-C16:1) transporter via facilitated diffusion (periplasm)
   2-Acyl-sn-glycero-3-phosphoglycerol (n-C16:1) [periplasm] => 2-Acyl-sn-glycero-3-phosphoglycerol (n-C16:1) [cytosol]

11. 2-Acyl-sn-glycero-3-phosphoglycerol (n-C18:0) transporter via facilitated diffusion (periplasm)
   2-Acyl-sn-glycero-3-phosphoglycerol (n-C18:0) [periplasm] => 2-Acyl-sn-glycero-3-phosphoglycerol (n-C18:0) [cytosol]

12. 2-Acyl-sn-glycero-3-phosphoglycerol (n-C18:1) transporter via facilitated diffusion (periplasm)
   2-Acyl-sn-glycero-3-phosphoglycerol (n-C18:1) [periplasm] => 2-Acyl-sn-glycero-3-phosphoglycerol (n-C18:1) [cytosol]

13. 3OXOADPt LPAREN pp RPAREN
   H+ [periplasm] + 3-Oxoadipate [periplasm] <=> H+ [cytosol] + 3-Oxoadipate [cytosol]

14. 4 hydroxyphenylacetate transport in via proton symport periplasm
   H+ [periplasm] + 4-Hydroxyphenylacetate [periplasm] => H+ [cytosol] + 4-Hydroxyphenylacetate [cytosol]

15. Arsenite transporter via sodium antiport (periplasm)
   Arsenite [cytosol] + Sodium [periplasm] => Sodium [cytosol] + Arsenite [periplasm]
   Genes: WP_053974740.1

16. L-aspartate transport in via proton symport (periplasm)
   L-Aspartate [periplasm] + H+ [periplasm] => L-Aspartate [cytosol] + H+ [cytosol]
   Genes: WP_053974710.1

17. CO2 transporter via diffusion (periplasm)
   CO2 [periplasm] <=> CO2 [cytosol]
   Genes: none (spontaneous)

18. D-alanine transport in via proton symport (periplasm)
   D-Alanine [periplasm] + H+ [periplasm] => D-Alanine [cytosol] + H+ [cytosol]

19. D-arabinose transport via proton antiport (periplasm)
   H+ [periplasm] + D Arabinose [cytosol] => H+ [cytosol] + D Arabinose [periplasm]
   Genes: WP_053974119.1

20. Fatty-acid--CoA ligase (isobutanoate transport via vectoral Co-A coupling)
   ATP [cytosol] + Coenzyme A [cytosol] + H+ [periplasm] + Isobutyrate [periplasm] => AMP [cytosol] + H+ [cytosol] + Diphosphate [cytosol] + Isobutyryl-CoA [cytosol]

21. Formaldehyde transport via diffusion (periplasm)
   Formaldehyde [periplasm] <=> Formaldehyde [cytosol]
   Genes: none (spontaneous)

22. Iron (II) transport via ABC system (GTP) (periplasm)
   GTP [cytosol] + H2O [cytosol] + Fe2+ [periplasm] => Fe2+ [cytosol] + GDP [cytosol] + H+ [cytosol] + Phosphate [cytosol]
   Genes: WP_053974068.1

23. Iron (III) transport via ABC system (GTP) (periplasm)
   GTP [cytosol] + H2O [cytosol] + Fe3+ [periplasm] => Fe3+ [cytosol] + GDP [cytosol] + H+ [cytosol] + Phosphate [cytosol]
   Genes: WP_053974068.1

24. Formate transport via diffusion (cytoplasm to periplasm)
   Formate [cytosol] => Formate [periplasm]

25. Sn-glycerol-3-phosphocholine transport via ABC system (periplasm)
   ATP [cytosol] + H2O [cytosol] + Sn-Glycero-3-phosphocholine [periplasm] => ADP [cytosol] + Sn-Glycero-3-phosphocholine [cytosol] + H+ [cytosol] + Phosphate [cytosol]

26. Sn-glycerol-3-phosphoethanolamine transport via ABC system (periplasm)
   ATP [cytosol] + H2O [cytosol] + Sn-Glycero-3-phospho-1-inositol [periplasm] => ADP [cytosol] + Sn-Glycero-3-phospho-1-inositol [cytosol] + H+ [cytosol] + Phosphate [cytosol]

27. Sn-glycerol-3-phosphoserine transport via ABC system (periplasm)
   ATP [cytosol] + H2O [cytosol] + Glycerophosphoserine [periplasm] => ADP [cytosol] + Glycerophosphoserine [cytosol] + H+ [cytosol] + Phosphate [cytosol]

28. D-galacturonate transport via proton symport, reversible (periplasm)
   D-Galacturonate [periplasm] + H+ [periplasm] <=> D-Galacturonate [cytosol] + H+ [cytosol]
   Genes: WP_053973604.1

29. D-gluconate transport via proton symport, reversible (periplasm)
   D-Gluconate [periplasm] + H+ [periplasm] <=> D-Gluconate [cytosol] + H+ [cytosol]

30. D-glucose transport in via proton symport (periplasm)
   D-Glucose [periplasm] + H+ [periplasm] => D-Glucose [cytosol] + H+ [cytosol]
   Genes: WP_053974567.1

31. D-glucuronate transport via proton symport, reversible (periplasm)
   D-Glucuronate [periplasm] + H+ [periplasm] <=> D-Glucuronate [cytosol] + H+ [cytosol]
   Genes: WP_053973604.1

32. L-glutamate transport via proton symport, reversible (periplasm)
   L-Glutamate [periplasm] + H+ [periplasm] <=> L-Glutamate [cytosol] + H+ [cytosol]
   Genes: WP_053974710.1

33. Glycerol-3-phosphate : phosphate antiporter (periplasm)
   Phosphate [cytosol] + Glycerol 3-phosphate [periplasm] => Glycerol 3-phosphate [cytosol] + Phosphate [periplasm]

34. Glycerol transport via channel (periplasm)
   Glycerol [cytosol] <=> Glycerol [periplasm]
   Genes: none (spontaneous)

35. H2O transport via diffusion (periplasm)
   H2O [periplasm] <=> H2O [cytosol]
   Genes: none (spontaneous)

36. Hypoxanthine transport (periplasm)
   Hypoxanthine [periplasm] <=> Hypoxanthine [cytosol]

37. Na+/myo-inositol symporter (periplasm)
   Myo-Inositol [periplasm] + Sodium [periplasm] => Myo-Inositol [cytosol] + Sodium [cytosol]
   Genes: WP_053972830.1

38. KDO(2)-lipid IV A transport via ABC system (periplasm)
   ATP [cytosol] + H2O [cytosol] + KDO(2)-lipid IV(A) [cytosol] => ADP [cytosol] + H+ [cytosol] + Phosphate [cytosol] + KDO(2)-lipid IV(A) [periplasm]
   Genes: WP_053973331.1 or WP_053975088.1

39. L-alanyl-L-glutamate transport in via proton symport (periplasm)
   L-alanine-L-glutamate [periplasm] + H+ [periplasm] => L-alanine-L-glutamate [cytosol] + H+ [cytosol]
   Genes: WP_053974257.1 or WP_053974258.1

40. L-lysine transport out via proton antiport (cytoplasm to periplasm)
   L-Lysine [cytosol] + H+ [periplasm] => H+ [cytosol] + L-Lysine [periplasm]
   Genes: WP_053974597.1

41. Maltohexaose transport via ABC system (periplasm)
   ATP [cytosol] + H2O [cytosol] + Maltohexaose [periplasm] => ADP [cytosol] + H+ [cytosol] + Maltohexaose [cytosol] + Phosphate [cytosol]

42. Melibiose transport in via symport (periplasm)
   H+ [periplasm] + Melibiose [periplasm] => H+ [cytosol] + Melibiose [cytosol]
   Genes: WP_053974408.1

43. Methanol reversible transport via diffusion (periplasm)
   Methanol [periplasm] <=> Methanol [cytosol]
   Genes: none (spontaneous)

44. Nickel transport out via antiport (periplasm)
   Nickel [cytosol] + H+ [periplasm] + Potassium [periplasm] => H+ [cytosol] + Potassium [cytosol] + Nickel [periplasm]

45. NMN permease (periplasm)
   NMN [periplasm] => NMN [cytosol]
   Genes: WP_053973625.1

46. Phosphatidate transport via ABC system (n-C18:1, periplasm)
   ATP [cytosol] + H2O [cytosol] + 1,2-dioctadec-11-enoyl-sn-glycerol 3-phosphate [cytosol] => ADP [cytosol] + H+ [cytosol] + Phosphate [cytosol] + 1,2-dioctadec-11-enoyl-sn-glycerol 3-phosphate [periplasm]
   Genes: WP_053973331.1 or WP_053975088.1

47. Phosphatidylethanolamine transport via ABC system (n-C12:0, periplasm)
   ATP [cytosol] + H2O [cytosol] + Phosphatidylethanolamine (didodecanoyl, n-C12:0) [cytosol] => ADP [cytosol] + H+ [cytosol] + Phosphate [cytosol] + Phosphatidylethanolamine (didodecanoyl, n-C12:0) [periplasm]
   Genes: WP_053973331.1 or WP_053974435.1 or WP_053975088.1

48. Phosphatidylethanolamine transport via ABC system (n-C14:1, periplasm)
   ATP [cytosol] + H2O [cytosol] + Phosphatidylethanolamine (ditetradec-7-enoyl, n-C14:1) [cytosol] => ADP [cytosol] + H+ [cytosol] + Phosphate [cytosol] + Phosphatidylethanolamine (ditetradec-7-enoyl, n-C14:1) [periplasm]
   Genes: WP_053973331.1 or WP_053975088.1

49. Phosphatidylethanolamine transport via ABC system (n-C16:0, periplasm)
   ATP [cytosol] + H2O [cytosol] + Phosphatidylethanolamine (dihexadecanoyl, n-C16:0) [cytosol] => ADP [cytosol] + H+ [cytosol] + Phosphate [cytosol] + Phosphatidylethanolamine (dihexadecanoyl, n-C16:0) [periplasm]
   Genes: WP_053973331.1 or WP_053974435.1 or WP_053975088.1

50. Phosphatidylethanolamine transport via ABC system (n-C16:1, periplasm)
   ATP [cytosol] + H2O [cytosol] + Phosphatidylethanolamine (dihexadec-9enoyl, n-C16:1) [cytosol] => ADP [cytosol] + H+ [cytosol] + Phosphate [cytosol] + Phosphatidylethanolamine (dihexadec-9enoyl, n-C16:1) [periplasm]
   Genes: WP_053973331.1 or WP_053974435.1 or WP_053975088.1

51. Phosphatidylethanolamine transport via ABC system (n-C18:0, periplasm)
   ATP [cytosol] + H2O [cytosol] + Phosphatidylethanolamine (dioctadecanoyl, n-C18:0) [cytosol] => ADP [cytosol] + H+ [cytosol] + Phosphate [cytosol] + Phosphatidylethanolamine (dioctadecanoyl, n-C18:0) [periplasm]
   Genes: WP_053973331.1 or WP_053974435.1 or WP_053975088.1

52. Phosphatidylethanolamine transport via ABC system (n-C18:1, periplasm)
   ATP [cytosol] + H2O [cytosol] + Phosphatidylethanolamine (dioctadec-11-enoyl, n-C18:1) [cytosol] => ADP [cytosol] + H+ [cytosol] + Phosphate [cytosol] + Phosphatidylethanolamine (dioctadec-11-enoyl, n-C18:1) [periplasm]
   Genes: WP_053973331.1 or WP_053974435.1 or WP_053975088.1

53. Phosphatidylglycerol transport via ABC system (n-C12:0, periplasm)
   ATP [cytosol] + H2O [cytosol] + Phosphatidylglycerol (didodecanoyl, n-C12:0) [cytosol] => ADP [cytosol] + H+ [cytosol] + Phosphate [cytosol] + Phosphatidylglycerol (didodecanoyl, n-C12:0) [periplasm]
   Genes: WP_053973331.1 or WP_053975088.1

54. Phosphatidylglycerol transport via ABC system (n-C14:0, periplasm)
   ATP [cytosol] + H2O [cytosol] + Phosphatidylglycerol (ditetradecanoyl, n-C14:0) [cytosol] => ADP [cytosol] + H+ [cytosol] + Phosphate [cytosol] + Phosphatidylglycerol (ditetradecanoyl, n-C14:0) [periplasm]
   Genes: WP_053973331.1 or WP_053975088.1

55. Phosphatidylglycerol transport via ABC system (n-C14:1, periplasm)
   ATP [cytosol] + H2O [cytosol] + Phosphatidylglycerol (ditetradec-7-enoyl, n-C14:1) [cytosol] => ADP [cytosol] + H+ [cytosol] + Phosphate [cytosol] + Phosphatidylglycerol (ditetradec-7-enoyl, n-C14:1) [periplasm]
   Genes: WP_053973331.1 or WP_053975088.1

56. Phosphatidylglycerol transport via ABC system (n-C16:0, periplasm)
   ATP [cytosol] + H2O [cytosol] + Phosphatidylglycerol (dihexadecanoyl, n-C16:0) [cytosol] => ADP [cytosol] + H+ [cytosol] + Phosphate [cytosol] + Phosphatidylglycerol (dihexadecanoyl, n-C16:0) [periplasm]
   Genes: WP_053973331.1 or WP_053975088.1

57. Phosphatidylglycerol transport via ABC system (n-C16:1, periplasm)
   ATP [cytosol] + H2O [cytosol] + Phosphatidylglycerol (dihexadec-9-enoyl, n-C16:1) [cytosol] => ADP [cytosol] + H+ [cytosol] + Phosphate [cytosol] + Phosphatidylglycerol (dihexadec-9-enoyl, n-C16:1) [periplasm]
   Genes: WP_053973331.1 or WP_053975088.1

58. Phosphatidylglycerol transport via ABC system (n-C18:0, periplasm)
   ATP [cytosol] + H2O [cytosol] + Phosphatidylglycerol (dioctadecanoyl, n-C18:0) [cytosol] => ADP [cytosol] + H+ [cytosol] + Phosphate [cytosol] + Phosphatidylglycerol (dioctadecanoyl, n-C18:0) [periplasm]
   Genes: WP_053973331.1 or WP_053975088.1

59. Phosphatidylglycerol transport via ABC system (n-C18:1, periplasm)
   ATP [cytosol] + H2O [cytosol] + Phosphatidylglycerol (dioctadec-11-enoyl, n-C18:1) [cytosol] => ADP [cytosol] + H+ [cytosol] + Phosphate [cytosol] + Phosphatidylglycerol (dioctadec-11-enoyl, n-C18:1) [periplasm]
   Genes: WP_053973331.1 or WP_053975088.1

60. Phosphatidylglycerophosphate transport via ABC system (n-C18:1, periplasm)
   ATP [cytosol] + H2O [cytosol] + Phosphatidylglycerophosphate (dioctadec-11-enoyl, n-C18:1) [cytosol] => ADP [cytosol] + H+ [cytosol] + Phosphate [cytosol] + Phosphatidylglycerophosphate (dioctadec-11-enoyl, n-C18:1) [periplasm]
   Genes: WP_053973331.1 or WP_053974435.1 or WP_053975088.1

61. Inorganic diphosphatase (one proton translocation) (periplasm), EC 3.6.1.1
   H2O [cytosol] + Diphosphate [cytosol] => 2 Phosphate [cytosol] + H+ [periplasm]
   Genes: WP_053973254.1

62. H+/Propionate symporter (periplasm)
   H+ [periplasm] + Propionate (n-C3:0) [periplasm] => H+ [cytosol] + Propionate (n-C3:0) [cytosol]

63. L-Prolinylglycine (Pro-Gly) transport via ABC system (periplasm)
   ATP [cytosol] + H2O [cytosol] + L-Prolinylglycine [periplasm] => ADP [cytosol] + H+ [cytosol] + Phosphate [cytosol] + L-Prolinylglycine [cytosol]

64. Salmochelin S4 transport via ABC system periplasm
   ATP [cytosol] + H2O [cytosol] + Salmochelin-S4 [cytosol] => ADP [cytosol] + H+ [cytosol] + Phosphate [cytosol] + Salmochelin-S4 [periplasm]
   Genes: WP_053974855.1

65. L-serine reversible transport via proton symport (periplasm)
   H+ [periplasm] + L-Serine [periplasm] <=> H+ [cytosol] + L-Serine [cytosol]

66. Arsenate reversible transport via symport (periplasm)
   H+ [periplasm] + Arsenate [periplasm] <=> Arsenate [cytosol] + H+ [cytosol]

67. Arsenate transporter via sodium antiport (periplasm)
   Arsenate [cytosol] + Sodium [periplasm] => Sodium [cytosol] + Arsenate [periplasm]
   Genes: WP_053974740.1

68. Indole transport via proton symport, irreversible (periplasm)
   H+ [cytosol] + Indole [cytosol] => H+ [periplasm] + Indole [periplasm]
   Genes: WP_053974869.1

69. Indole transport via proton symport, reversible (periplasm)
   H+ [periplasm] + Indole [periplasm] <=> H+ [cytosol] + Indole [cytosol]

Genes: WP_053974740.1, WP_053974710.1, WP_053974119.1, WP_053974068.1, WP_053973604.1, WP_053974567.1, WP_053974869.1, WP_053972830.1, WP_053973331.1, WP_053975088.1, WP_053974257.1, WP_053974258.1, WP_053974597.1, WP_053974408.1, WP_053973625.1, WP_053974435.1, WP_053973254.1, WP_053974855.1

Subsystem: Transport, Inner Membrane